EMBL GEMs Pseudonocardia autotrophica DSM 535: Transport, Outer Membrane
Organism: Pseudonocardia autotrophica DSM 535
19 reactions.
The model file names no subsystems; reactions are grouped by the subsystem or pathway that their identifiers have in BiGG, VMH, KEGG or MetaCyc, so a group may be only a fragment of its pathway.

1. 1,3-propanediol transporter via diffusion (extracellular to periplasm)
   1,3-Propanediol [extracellular space] <-> 1,3-Propanediol [periplasm]

2. Ketogluconate transport via diffusion  extracellular to periplasm
   2-Dehydro-D-gluconate [extracellular space] <-> 2-Dehydro-D-gluconate [periplasm]

3. 3,4DHBZt2
   3,4-Dihydroxybenzoate [extracellular space] <-> 3,4-Dihydroxybenzoate [periplasm]

4. 3-methylbutanoic acid transport via diffusion (extracellular to periplasm)
   3-Methylbutanoic acid [extracellular space] <-> 3-Methylbutanoic acid [periplasm]

5. 3OXOADPt LPAREN ex RPAREN
   3-Oxoadipate [extracellular space] <-> 3-Oxoadipate [periplasm]

6. 4-Hydroxybenzoate transport (extracellular)
   4-Hydroxybenzoate [extracellular space] <-> 4-Hydroxybenzoate [periplasm]

7. Benzyl alcohol transport via diffusion (extraorganism to periplasm)
   Benzyl alcohol [periplasm] <-> Benzyl alcohol [extracellular space]

8. Benzoate transport via diffusion (extracellular to periplasm)
   Benzoate [extracellular space] <-> Benzoate [periplasm]

9. Fatty acid (dodecanoate) transport via facilitated irreversible diffusion (extracellular to periplasm)
   Dodecanoate (n-C12:0) [extracellular space] -> Dodecanoate (n-C12:0) [periplasm]

10. Ferulate transport via diffusion  extracellular to periplasm
   Ferulate [extracellular space] <-> Ferulate [periplasm]

11. 4-hydroxyphenylacetate transport via diffusion (extracellular to periplasm)
   4-Hydroxyphenylacetate [extracellular space] <-> 4-Hydroxyphenylacetate [periplasm]

12. Isobutyrate transport via diffusion (extracellular to periplasm)
   Isobutyrate [extracellular space] <-> Isobutyrate [periplasm]

13. Octadecenoate (n-C18:1) transport via facilitated irreversible diffusion (extracellular to periplasm)
   Octadecenoate (n-C18:1) [extracellular space] -> Octadecenoate (n-C18:1) [periplasm]

14. Protoheme transport irreversible out via diffusion (periplasm to extracellular)
   Protoheme [periplasm] -> Protoheme [extracellular space]

15. T4HCINNM transport via diffusion  extracellular to periplasm
   Trans 4 Hydroxycinnamate [extracellular space] <-> Trans 4 Hydroxycinnamate [periplasm]

16. Tetradecanoate transport via facilitated irreversible diffusion (extracellular to periplasm)
   Tetradecanoate (n-C14:0) [extracellular space] -> Tetradecanoate (n-C14:0) [periplasm]

17. Uridine transport via diffusion (extracellular to periplasm)
   Uridine [extracellular space] <-> Uridine [periplasm]

18. Vanillin transport via diffusion  extracellular to periplasm
   Vanillin [extracellular space] <-> Vanillin [periplasm]

19. Vanillate transport via diffusion  extracellular to periplasm
   Vanillate [extracellular space] <-> Vanillate [periplasm]